One subsystem of EMBL GEMs Kribbella catacumbae DSM 19601, a genome-scale metabolic model of Kribbella catacumbae DSM 19601: 3 reactions and 2 genes.
The model file names no subsystems; reactions are grouped by the subsystem or pathway that their identifiers have in BiGG, VMH, KEGG or MetaCyc, so a group may be only a fragment of its pathway.

1. DCTP deaminase, EC 3.5.4.13
   CTP + H+ + H2O → Ammonium + UTP  (cytosol)
   Genes: WP_020389097.1

2. ITP:cytidine 5'-phosphotransferase, EC 2.7.1.48
   Cytidine + ITP → CMP + H+ + IDP  (cytosol)
   Genes: WP_020389589.1

3. Uridine kinase (ITP:Uridine), EC 2.7.1.48
   ITP + Uridine → H+ + IDP + UMP  (cytosol)
   Genes: WP_020389589.1

Genes: WP_020389097.1, WP_020389589.1

Subsystem: Pyrimidine metabolism